L-histidine degradation into L-glutamate in Ilyomonas limi

Class: Amino-acid degradation. Proteins placed by automatic annotation (unreviewed entries).

Sub-pathway: N-formimidoyl-L-glutamate from L-histidine
Step 1 of 3: histidine ammonia-lyase (EC 4.3.1.3). Genes: hutH (FC093_16285, A0A4U3KW20)
  L-histidine = trans-urocanate + NH4(+) [RHEA:21232]
Step 2 of 3: urocanate hydratase (EC 4.2.1.49). Genes: FC093_16295 (A0A4U3KW59)
  4-imidazolone-5-propanoate = trans-urocanate + H2O [RHEA:13101]
